Menaquinone biosynthesis in Zobellella denitrificans

Class: Quinol/quinone metabolism. Proteins placed by automatic annotation (unreviewed entries).

Sub-pathway: menaquinol from 1,4-dihydroxy-2-naphthoate
Step 1 of 2: 1,4-dihydroxy-2-naphthoate polyprenyltransferase (EC 2.5.1.74). Genes: menA (AN401_00250, A0A291HK08)
  an all-trans-polyprenyl diphosphate + 1,4-dihydroxy-2-naphthoate + H(+) = a 2-demethylmenaquinol + CO2 + diphosphate [RHEA:26478]
Step 2 of 2: demethylmenaquinone methyltransferase (EC 2.1.1.163); 2-methoxy-6-polyprenyl-1,4-benzoquinol methylase (EC 2.1.1.201). Genes: ubiE (AN401_17635, A0A231N0D9)
  a 2-demethylmenaquinol + S-adenosyl-L-methionine = a menaquinol + S-adenosyl-L-homocysteine + H(+) [RHEA:42640]
  a 2-methoxy-6-(all-trans-polyprenyl)benzene-1,4-diol + S-adenosyl-L-methionine = a 5-methoxy-2-methyl-3-(all-trans-polyprenyl)benzene-1,4-diol + S-adenosyl-L-homocysteine + H(+) [RHEA:28286]
